Pathway: Alanine, aspartate and glutamate metabolism - Streptococcus ruminantium
KEGG pathway srq00250
Organism: Streptococcus ruminantium (Prokaryotes > Bacteria > Bacilli > Streptococcus)
Projected from a reference pathway through KEGG orthologs, so not all of it need apply to this organism.
Class: Metabolism > Amino acid metabolism

[Reactions]
L-Glutamate <=> Ammonia + 2-Oxoglutarate. L-Glutamate + NADP+ + H2O <=> 2-Oxoglutarate + Ammonia + NADPH + H+ (R00248, EC 1.4.1.4). Catalysed by glutamate dehydrogenase (NADP+): SR187_1320.
L-Glutamate => L-Glutamine. ATP + L-Glutamate + Ammonia <=> ADP + Orthophosphate + L-Glutamine (R00253, EC 6.3.1.2). Catalysed by glutamine synthetase: SR187_1005.
L-Glutamine => Ammonia + L-Glutamate. L-Glutamine + H2O <=> L-Glutamate + Ammonia (R00256, EC 6.3.5.5). Catalysed by carbamoyl-phosphate synthase large subunit: SR187_5390; carbamoyl-phosphate synthase small subunit: SR187_5395.
L-Glutamine => Carbamoyl phosphate. 2 ATP + L-Glutamine + HCO3- + H2O <=> 2 ADP + Orthophosphate + L-Glutamate + Carbamoyl phosphate (R00575, EC 6.3.5.5). Catalysed by carbamoyl-phosphate synthase large subunit: SR187_5390; carbamoyl-phosphate synthase small subunit: SR187_5395.
L-Glutamine => D-Glucosamine 6-phosphate. L-Glutamine + D-Fructose 6-phosphate <=> L-Glutamate + D-Glucosamine 6-phosphate (R00768, EC 2.6.1.16). Catalysed by glutamine---fructose-6-phosphate transaminase (isomerizing): SR187_3965.
L-Glutamine => 5-Phosphoribosylamine. 5-Phosphoribosylamine + Diphosphate + L-Glutamate <=> L-Glutamine + 5-Phospho-alpha-D-ribose 1-diphosphate + H2O (R01072, EC 2.4.2.14). Catalysed by amidophosphoribosyltransferase: SR187_0265.
L-Alanine <=> Pyruvate. L-Alanine + 2-Oxoglutarate <=> Pyruvate + L-Glutamate (R00258, EC 2.6.1.2). Catalysed by alanine-synthesizing transaminase: SR187_1760.
L-Aspartate => L-Asparagine. ATP + L-Aspartate + Ammonia <=> AMP + Diphosphate + L-Asparagine (R00483, EC 6.3.1.1). Catalysed by aspartate--ammonia ligase: SR187_2325.
L-Asparagine => L-Aspartate. L-Asparagine + H2O <=> L-Aspartate + Ammonia (R00485, EC 3.5.1.1). Catalysed by L-asparaginase: SR187_1735.
L-Asparagine => 2-Oxosuccinamate. L-Asparagine + 2-Oxo acid <=> 2-Oxosuccinamate + L-Amino acid (R01346, EC 2.6.1.14). Catalysed by asparagine---oxo-acid transaminase: SR187_6905.
L-Aspartate => N6-(1,2-Dicarboxyethyl)-AMP. GTP + IMP + L-Aspartate <=> GDP + Orthophosphate + N6-(1,2-Dicarboxyethyl)-AMP (R01135, EC 6.3.4.4). Catalysed by adenylosuccinate synthase: SR187_8965.
N6-(1,2-Dicarboxyethyl)-AMP => Fumarate. N6-(1,2-Dicarboxyethyl)-AMP <=> Fumarate + AMP (R01083, EC 4.3.2.2). Catalysed by adenylosuccinate lyase: SR187_0310.
L-Aspartate => N-Carbamoyl-L-aspartate. Carbamoyl phosphate + L-Aspartate <=> Orthophosphate + N-Carbamoyl-L-aspartate (R01397, EC 2.1.3.2). Catalysed by aspartate carbamoyltransferase catalytic subunit: SR187_5400.
